Ubiquinone and other terpenoid-quinone biosynthesis in Peptostreptococcus anaerobius 653 L
Subsystem of AGORA2 Peptostreptococcus anaerobius 653 L, a genome-scale metabolic model of Peptostreptococcus anaerobius 653 L, version 2.01. It holds 12 reactions.
Reactions are grouped by the subsystem they have in other AGORA2 strains.

reaction | equation | compartment | EC | gene rule | PMID
Hydroxybenzoate octaprenyltransferase | 4-hydroxybenzoate + all-trans-Octaprenyl diphosphate → 3-Octaprenyl-4-hydroxybenzoate + Diphosphate | cytoplasm | 2.5.1.39 | - | -
Octaprenyl-hydroxybenzoate decarboxylase | 3-Octaprenyl-4-hydroxybenzoate + H+ → 2-Octaprenylphenol + CO2 | cytoplasm | 4.1.1.- | - | -
2-Octaprenylphenol hydroxylase (anaerobic) | 2-Octaprenylphenol + 2 ATP + 3 H2O + NAD+ → 2-Octaprenyl-6-hydroxyphenol + 2 ADP + 3 H+ + NADH + 2 phosphate | cytoplasm | - | - | -
2-octaprenyl-6-hydroxyphenol methylase | 2-Octaprenyl-6-hydroxyphenol + S-Adenosyl-L-methionine → 2-Octaprenyl-6-methoxyphenol + S-Adenosyl-L-homocysteine + H+ | cytoplasm | 2.1.1.222, 2.1.1.64 | - | -
2-octaprenyl-6-methoxyphenol hydroxylase (anaerobic) | 2-Octaprenyl-6-methoxyphenol + 2 ATP + 3 H2O + NAD+ → 2-Octaprenyl-6-methoxy-1,4-benzoquinol + 2 ADP + 3 H+ + NADH + 2 phosphate | cytoplasm | 1.14.13.- | - | -
2-Octaprenyl-6-methoxy-benzoquinol methylase | 2-Octaprenyl-6-methoxy-1,4-benzoquinol + S-Adenosyl-L-methionine → 2-Octaprenyl-3-methyl-6-methoxy- 1,4-benzoquinol + S-Adenosyl-L-homocysteine + H+ | cytoplasm | 2.1.1.201 | - | -
2-Octaprenyl-3-methyl-6-methoxy-1,4-benzoquinol hydroxylase (anaerobic) | 2-Octaprenyl-3-methyl-6-methoxy- 1,4-benzoquinol + 2 ATP + 3 H2O + NAD+ → 2-Octaprenyl-3-methyl-5-hydroxy-6-methoxy-1,4-benzoquinol + 2 ADP + 3 H+ + NADH + 2 phosphate | cytoplasm | 1.14.13.- | - | -
3-Dimethylubiquinonol 3-methyltransferase | 2-Octaprenyl-3-methyl-5-hydroxy-6-methoxy-1,4-benzoquinol + S-Adenosyl-L-methionine → S-Adenosyl-L-homocysteine + H+ + Ubiquinol-8 | cytoplasm | 2.1.1.64 | - | -
S-adenosylmethione:2-demthylmenaquinone methyltransferase (menaquinone 7), reversed | S-Adenosyl-L-homocysteine + H+ + Menaquinone 7 → 2-Demethylmenaquinone 7 + S-Adenosyl-L-methionine | cytoplasm | 2.1.1.163 | - | -
1,4-dihydroxy-2-naphthoate polyprenyltransferase | 2-Demethylmenaquinone 7 + CO2 + NADH + Diphosphate → 1,4-Dihydroxy-2-naphthoate + all-trans-Heptaprenyl diphosphate + NAD+ | cytoplasm | 2.5.1.74 | - | -
1,4-dihydroxy-2-naphthoate octaprenyltransferase | 1,4-Dihydroxy-2-naphthoate + H+ + all-trans-Octaprenyl diphosphate → 2-Demethylmenaquinol 8 + CO2 + Diphosphate | cytoplasm | 2.5.1.74 | - | -
S-adenosylmethione:2-demthylmenaquinole methyltransferase (menaquinone 8) | 2-Demethylmenaquinol 8 + S-Adenosyl-L-methionine → S-Adenosyl-L-homocysteine + H+ + Menaquinol 8 | cytoplasm | 2.1.1.163 | - | -